One subsystem of AGORA2 Paeniclostridium sordellii R31809, a genome-scale metabolic model of Paeniclostridium sordellii R31809, version 2.01: 4 reactions and 5 genes.
Reactions are grouped by the subsystem they have in other AGORA2 strains.

reaction | equation | compartment | EC | gene rule | PMID
Adenine Phosphoribosyltransferase | Adenine + 5-Phospho-alpha-D-ribose 1-diphosphate => AMP + Diphosphate | cytoplasm | 2.4.2.7, 2.4.2.8 | Paeniclostridium_sordellii_R31809__.RAST.CDS.2979 | -
Guanine Phosphoribosyltransferase | Guanine + 5-Phospho-alpha-D-ribose 1-diphosphate => GMP + Diphosphate | cytoplasm | 2.4.2.22, 2.4.2.7, 2.4.2.8 | Paeniclostridium_sordellii_R31809__.RAST.CDS.2035 or Paeniclostridium_sordellii_R31809__.RAST.CDS.2732 | -
Hypoxanthine Phosphoribosyltransferase (Hypoxanthine) | Hypoxanthine + 5-Phospho-alpha-D-ribose 1-diphosphate => IMP + Diphosphate | cytoplasm | 2.4.2.8 | Paeniclostridium_sordellii_R31809__.RAST.CDS.2732 or Paeniclostridium_sordellii_R31809__.RAST.CDS.2035 | -
uracil phosphoribosyltransferase | 5-Phospho-alpha-D-ribose 1-diphosphate + uracil => Diphosphate + UMP | cytoplasm | 2.4.2.9 | Paeniclostridium_sordellii_R31809__.RAST.CDS.2109 and (Paeniclostridium_sordellii_R31809__.RAST.CDS.3432 or Paeniclostridium_sordellii_R31809__.RAST.CDS.2109) | -

Subsystem: Nucleotide salvage pathway